Protein glycosylation in Streptomyces himalayensis subsp. aureolus

Class: Protein modification. Proteins placed by automatic annotation (unreviewed entries).

Other members. Genes: H1V43_29120 (A0A7W2D655)
